MapMan bin: External stimuli response > light > UV-A/blue light > phototropin-mediated photoperception > phototropin photoreceptor
Species: Trifolium pratense
Database: MapMan bin assignment (PLAZA 5.0)
Identifier: 26.1.2.2.1
Parent bin: External stimuli response > light > UV-A/blue light > phototropin-mediated photoperception

Genes assigned to this bin (4):
TPR.G8944, TPR.G2972, TPR.G6124, TPR.G11529
